Transferases: glycosyltransferases (EC 2.4) in the metabolic network rhea_ENCCU of Encephalitozoon cuniculi (strain GB-M1) (Microsporidian parasite)

- chitin synthase: [(1->4)-N-acetyl-beta-D-glucosaminyl](n) + UDP-N-acetyl-alpha-D-glucosamine <=> [(1->4)-N-acetyl-beta-D-glucosaminyl](n+1) + UDP [generic compartment 1]. Genes: CHS1. EC 2.4.1.16
- alpha,alpha-trehalose-phosphate synthase (UDP-forming): UDP + alpha,alpha-trehalose 6-phosphate + H(+) <=> D-glucose 6-phosphate + UDP-alpha-D-glucose [generic compartment 1]. Genes: ECU01_0800. EC 2.4.1.15
